One subsystem of model_VN_M9_vio-fad (27410/group-assignment-2021-group_1_vibrio_natriegens_2021), a genome-scale metabolic model of Vibrio natriegens NBRC 15636 = ATCC 14048 = DSM 759: 13 reactions and 19 genes.
The model file names no subsystems; reactions are grouped by the subsystem or pathway that their identifiers have in BiGG, VMH, KEGG or MetaCyc, so a group may be only a fragment of its pathway.

reaction | equation | compartment | EC | gene rule | PMID
Aspartate kinase | L-Aspartate + ATP <-> 4-Phospho-L-aspartate + ADP | cytosol | 2.7.2.4 | WP_014231961.1 or WP_020333960.1 or WP_020334525.1 or WP_020334621.1 or WP_020335910.1 | -
Aspartate-semialdehyde dehydrogenase | L-Aspartate 4-semialdehyde + Nicotinamide adenine dinucleotide phosphate + Phosphate <-> 4-Phospho-L-aspartate + H+ + Nicotinamide adenine dinucleotide phosphate - reduced | cytosol | 1.2.1.11 | WP_014232557.1 or WP_020334567.1 | -
L-allo-threonine dehydrogenase | L-Allo-threonine + Nicotinamide adenine dinucleotide phosphate <-> L-2-Amino-3-oxobutanoate + H+ + Nicotinamide adenine dinucleotide phosphate - reduced | cytosol | 1.1.1.381 | WP_020334192.1 or WP_020335010.1 | -
Homoserine dehydrogenase (NADPH) | L-Homoserine + Nicotinamide adenine dinucleotide phosphate <-> L-Aspartate 4-semialdehyde + H+ + Nicotinamide adenine dinucleotide phosphate - reduced | cytosol | 1.1.1.3 | WP_020334621.1 or WP_020335910.1 | -
Dihydrodipicolinate synthase | L-Aspartate 4-semialdehyde + Pyruvate -> 2,3-Dihydrodipicolinate + H+ + 2 H2O | cytosol | - | WP_020333621.1 or WP_020333881.1 | -
Dihydrodipicolinate reductase (NADPH) | 2,3-Dihydrodipicolinate + H+ + Nicotinamide adenine dinucleotide phosphate - reduced -> Nicotinamide adenine dinucleotide phosphate + 2,3,4,5-Tetrahydrodipicolinate | cytosol | 1.3.1.26 | WP_020335893.1 | -
Tetrahydrodipicolinate succinylase | H2O + Succinyl-CoA + 2,3,4,5-Tetrahydrodipicolinate -> Coenzyme A + N-Succinyl-2-L-amino-6-oxoheptanedioate | cytosol | 2.3.1.117 | WP_014232822.1 | -
Succinyldiaminopimelate transaminase | 2-Oxoglutarate + N-Succinyl-LL-2,6-diaminoheptanedioate <-> L-Glutamate + N-Succinyl-2-L-amino-6-oxoheptanedioate | cytosol | 2.6.1.17 | WP_014233192.1 | -
Homoserine kinase | ATP + L-Homoserine -> ADP + H+ + O-Phospho-L-homoserine | cytosol | 2.7.1.39 | WP_020335911.1 | -
Threonine synthase | H2O + O-Phospho-L-homoserine -> Phosphate + L-Threonine | cytosol | 4.2.3.1 | WP_020335912.1 | -
Succinyl-diaminopimelate desuccinylase | H2O + N-Succinyl-LL-2,6-diaminoheptanedioate -> LL-2,6-Diaminoheptanedioate + Succinate | cytosol | 3.5.1.18 | WP_020333618.1 | -
Diaminopimelate epimerase | LL-2,6-Diaminoheptanedioate <-> Meso-2,6-Diaminoheptanedioate | cytosol | 5.1.1.7 | WP_020334060.1 | -
Diaminopimelate decarboxylase | Meso-2,6-Diaminoheptanedioate + H+ -> CO2 + L-Lysine | cytosol | 4.1.1.20 | WP_020334062.1 | -

Subsystem: Threonine and Lysine Metabolism